L-methionine biosynthesis via salvage pathway in Ferrimonas aestuarii

Class: Amino-acid biosynthesis. Proteins placed by automatic annotation (unreviewed entries).

Sub-pathway: S-methyl-5-thio-alpha-D-ribose 1-phosphate from S-methyl-5'-thioadenosine (hydrolase route)
Step 1 of 2: adenosylhomocysteine nucleosidase (EC 3.2.2.9); methylthioadenosine nucleosidase (EC 3.2.2.16). Genes: mtnN (FCL42_11485, A0A4U1BNP5)
  S-methyl-5'-thioadenosine + H2O = 5-(methylsulfanyl)-D-ribose + adenine [RHEA:13617]
  5'-deoxyadenosine + H2O = 5-deoxy-D-ribose + adenine [RHEA:29859]
  S-adenosyl-L-homocysteine + H2O = S-(5-deoxy-D-ribos-5-yl)-L-homocysteine + adenine [RHEA:17805]

Sub-pathway: L-methionine from S-methyl-5-thio-alpha-D-ribose 1-phosphate
Step 3 of 6: acireductone synthase (EC 3.1.3.77). Genes: mtnC (FCL42_10900, A0A4U1BNI4)
  5-methylsulfanyl-2,3-dioxopentyl phosphate + H2O = 1,2-dihydroxy-5-(methylsulfanyl)pent-1-en-3-one + phosphate [RHEA:21700]
